L-threonine biosynthesis in Flavobacterium dankookense

Class: Amino-acid biosynthesis. Proteins placed by automatic annotation (unreviewed entries).

Sub-pathway: L-threonine from L-aspartate
Step 1 of 5: aspartate kinase (EC 2.7.2.4). Genes: BC748_1295 (A0A4R6QDD2)
  L-aspartate + ATP = 4-phospho-L-aspartate + ADP [RHEA:23776]
Step 1 of 5: aspartate kinase (EC 2.7.2.4); homoserine dehydrogenase (EC 1.1.1.3). Genes: BC748_2367 (A0A4R6Q745)
  L-aspartate + ATP = 4-phospho-L-aspartate + ADP [RHEA:23776]
  L-homoserine + NAD(+) = L-aspartate 4-semialdehyde + NADH + H(+) [RHEA:15757]
  L-homoserine + NADP(+) = L-aspartate 4-semialdehyde + NADPH + H(+) [RHEA:15761]
Step 2 of 5: aspartate-semialdehyde dehydrogenase (EC 1.2.1.11). Genes: asd (BC748_1266, A0A4R6QC05)
  L-aspartate 4-semialdehyde + phosphate + NADP(+) = 4-phospho-L-aspartate + NADPH + H(+) [RHEA:24284]
Step 3 of 5: homoserine dehydrogenase (EC 1.1.1.3). Genes: BC748_1830 (A0A4R6Q963)
  L-homoserine + NAD(+) = L-aspartate 4-semialdehyde + NADH + H(+) [RHEA:15757]
  L-homoserine + NADP(+) = L-aspartate 4-semialdehyde + NADPH + H(+) [RHEA:15761]
Step 4 of 5: homoserine kinase (EC 2.7.1.39). Genes: thrB (BC748_2366, A0A4R6Q8E6)
  L-homoserine + ATP = O-phospho-L-homoserine + ADP + H(+) [RHEA:13985]
Step 5 of 5: threonine synthase (EC 4.2.3.1). Genes: BC748_2365 (A0A4R6Q8Z5)
  O-phospho-L-homoserine + H2O = L-threonine + phosphate [RHEA:10840]
